# Lus10026142.g targets

Organism: Linum usitatissimum
Source: PlantRegMap

Targets with a motif in a conserved element (49):
Lus10031985.g, Lus10026491.g, Lus10013542.g, Lus10017295.g, Lus10040128.g, Lus10030617.g, Lus10034791.g, Lus10021184.g, Lus10034401.g, Lus10008171.g, Lus10042595.g, Lus10002418.g, Lus10005447.g, Lus10010751.g, Lus10037426.g, Lus10015776.g, Lus10001822.g, Lus10003689.g, Lus10026297.g, Lus10041542.g, Lus10037122.g, Lus10020092.g, Lus10038882.g, Lus10019493.g, Lus10037742.g,
Lus10034243.g, Lus10035075.g, Lus10003601.g, Lus10023338.g, Lus10005962.g, Lus10007998.g, Lus10008347.g, Lus10016827.g, Lus10034102.g, Lus10010486.g, Lus10010915.g, Lus10024302.g, Lus10009637.g, Lus10037487.g, Lus10007095.g, Lus10040279.g, Lus10034536.g, Lus10022048.g, Lus10015004.g, Lus10005005.g, Lus10022367.g, Lus10003875.g, Lus10035157.g, Lus10008563.g
